Glycerophospholipid metabolism in Halofilum ochraceum XJ16
Subsystem of EMBL GEMs Halofilum ochraceum XJ16, a genome-scale metabolic model of Halofilum ochraceum XJ16. It holds 149 reactions and 23 genes.
The model file names no subsystems; reactions are grouped by the subsystem or pathway that their identifiers have in BiGG, VMH, KEGG or MetaCyc, so a group may be only a fragment of its pathway.

1. Acyl-(acyl carrier protein):phosphate acyltransferase (C12:0) (ACPPAT120)
   Dodecanoyl-ACP (n-C12:0ACP) + H+ + Phosphate → Acyl carrier protein + Dodecanoly-phosphate (n-C12:0)  (cytosol)
   Genes: WP_070988617.1 or (WP_070988504.1 and WP_070988617.1)

2. Acyl-phosphate:glycerol-3-phosphate acyltransferase (C12:0) (APG3PAT120)
   Dodecanoly-phosphate (n-C12:0) + Glycerol 3-phosphate → 1-dodecanoyl-sn-glycerol 3-phosphate + H+ + Phosphate  (cytosol)
   Genes: WP_083330959.1

3. 1-tetradecanoyl-sn-glycerol 3-phosphate O-acyltransferase (n-C12:0) (AGPAT120), EC 2.3.1.51
   1-dodecanoyl-sn-glycerol 3-phosphate + Dodecanoyl-ACP (n-C12:0ACP) → Acyl carrier protein + 1,2-didodecanoyl-sn-glycerol 3-phosphate  (cytosol)
   Genes: WP_083330731.1

4. CDP-diacylglycerol synthetase (n-C12:0) (DASYN120), EC 2.7.7.41
   CTP + H+ + 1,2-didodecanoyl-sn-glycerol 3-phosphate → CDP-1,2-didodecanoylglycerol + Diphosphate  (cytosol)
   Genes: WP_067561759.1

5. Phosphatidylglycerol synthase (n-C12:0) (PGSA120), EC 2.7.8.5
   CDP-1,2-didodecanoylglycerol + Glycerol 3-phosphate → CMP + H+ + Phosphatidylglycerophosphate (didodecanoyl, n-C12:0)  (cytosol)
   Genes: WP_070988607.1 or WP_083330777.1

6. Phosphatidylglycerol phosphate phosphatase (n-C14:0) (PGPP120), EC 3.1.3.27
   H2O + Phosphatidylglycerophosphate (didodecanoyl, n-C12:0) → Phosphatidylglycerol (didodecanoyl, n-C12:0) + Phosphate  (cytosol)
   Genes: WP_070988626.1 or WP_070988960.1

7. Phosphatidylserine syntase (n-C12:0) (PSSA120), EC 2.7.8.8
   CDP-1,2-didodecanoylglycerol + L-Serine → CMP + H+ + Phosphatidylserine (didodecanoyl, n-C12:0)  (cytosol)
   Genes: WP_070989424.1

8. Phosphatidylserine decarboxylase (n-C12:0) (PSD120), EC 4.1.1.65
   H+ + Phosphatidylserine (didodecanoyl, n-C12:0) → CO2 + Phosphatidylethanolamine (didodecanoyl, n-C12:0)  (cytosol)
   Genes: WP_067563197.1 or WP_070987832.1

9. Phosphatidate phosphatase (n-C12:0) (PAPA120)
   H2O + 1,2-didodecanoyl-sn-glycerol 3-phosphate → 1,2-Diacyl-sn-glycerol (didodecanoyl, n-C12:0) + Phosphate  (cytosol)

10. Diacylglycerol kinase (n-C12:0) (DAGK120)
   1,2-Diacyl-sn-glycerol (didodecanoyl, n-C12:0) + ATP → ADP + H+ + 1,2-didodecanoyl-sn-glycerol 3-phosphate  (cytosol)
   Genes: WP_067562646.1

11. Acylphosphatase (C12:0) (APH120)
   Dodecanoly-phosphate (n-C12:0) + H2O → Dodecanoate (n-C12:0) + 2 H+ + Phosphate  (cytosol)
   Genes: WP_067561376.1

12. Acyl-(acyl carrier protein):phosphate acyltransferase (C14:0) (ACPPAT140)
   H+ + Myristoyl-ACP (n-C14:0ACP) + Phosphate → Acyl carrier protein + Tetradecanoyl-phosphate (n-C14:0)  (cytosol)
   Genes: WP_070988617.1 or (WP_070988504.1 and WP_070988617.1)

13. Acyl-phosphate:glycerol-3-phosphate acyltransferase (C14:0) (APG3PAT140)
   Glycerol 3-phosphate + Tetradecanoyl-phosphate (n-C14:0) → 1-tetradecanoyl-sn-glycerol 3-phosphate + H+ + Phosphate  (cytosol)
   Genes: WP_083330959.1

14. 1-tetradecanoyl-sn-glycerol 3-phosphate O-acyltransferase (n-C14:0) (AGPAT140), EC 2.3.1.51
   1-tetradecanoyl-sn-glycerol 3-phosphate + Myristoyl-ACP (n-C14:0ACP) → Acyl carrier protein + 1,2-ditetradecanoyl-sn-glycerol 3-phosphate  (cytosol)
   Genes: WP_083330731.1

15. CDP-diacylglycerol synthetase (n-C14:0) (DASYN140), EC 2.7.7.41
   CTP + H+ + 1,2-ditetradecanoyl-sn-glycerol 3-phosphate → CDP-1,2-ditetradecanoylglycerol + Diphosphate  (cytosol)
   Genes: WP_067561759.1

16. Phosphatidylglycerol synthase (n-C14:0) (PGSA140)
   CDP-1,2-ditetradecanoylglycerol + Glycerol 3-phosphate → CMP + H+ + Phosphatidylglycerophosphate (ditetradecanoyl, n-C14:0)  (cytosol)
   Genes: WP_070988607.1 or WP_083330777.1

17. Phosphatidylglycerol phosphate phosphatase (n-C14:0) (PGPP140)
   H2O + Phosphatidylglycerophosphate (ditetradecanoyl, n-C14:0) → Phosphatidylglycerol (ditetradecanoyl, n-C14:0) + Phosphate  (cytosol)
   Genes: WP_070988626.1 or WP_070988960.1

18. Phosphatidylserine syntase (n-C14:0) (PSSA140)
   CDP-1,2-ditetradecanoylglycerol + L-Serine → CMP + H+ + Phosphatidylserine (ditetradecanoyl, n-C14:0)  (cytosol)

19. Phosphatidylserine decarboxylase (n-C14:0) (PSD140)
   H+ + Phosphatidylserine (ditetradecanoyl, n-C14:0) → CO2 + Phosphatidylethanolamine (ditetradecanoyl, n-C14:0)  (cytosol)
   Genes: WP_067563197.1

20. Phosphatidate phosphatase (n-C14:0) (PAPA140)
   H2O + 1,2-ditetradecanoyl-sn-glycerol 3-phosphate → 1,2-Diacyl-sn-glycerol (ditetradecanoyl, n-C14:0) + Phosphate  (cytosol)

21. Diacylglycerol kinase (n-C14:0) (DAGK140)
   1,2-Diacyl-sn-glycerol (ditetradecanoyl, n-C14:0) + ATP → ADP + H+ + 1,2-ditetradecanoyl-sn-glycerol 3-phosphate  (cytosol)
   Genes: WP_067562646.1

22. Acylphosphatase (C14:0) (APH140)
   H2O + Tetradecanoyl-phosphate (n-C14:0) → 2 H+ + Phosphate + Tetradecanoate (n-C14:0)  (cytosol)
   Genes: WP_067561376.1

23. Acyl-(acyl carrier protein):phosphate acyltransferase (C14:1) (ACPPAT141)
   H+ + Phosphate + Cis-tetradec-7-enoyl-[acyl-carrier protein] (n-C14:1) → Acyl carrier protein + Tetradecanoyl-phosphate (n-C14:1)  (cytosol)
   Genes: WP_070988617.1 or (WP_070988504.1 and WP_070988617.1)

24. Acyl-phosphate:glycerol-3-phosphate acyltransferase (C14:1) (APG3PAT141)
   Glycerol 3-phosphate + Tetradecanoyl-phosphate (n-C14:1) → 1-tetradec-7-enoyl-sn-glycerol 3-phosphate + H+ + Phosphate  (cytosol)
   Genes: WP_083330959.1

25. 1-tetradec-7-enoyl-sn-glycerol 3-phosphate O-acyltransferase (n-C14:1) (AGPAT141), EC 2.3.1.51
   1-tetradec-7-enoyl-sn-glycerol 3-phosphate + Cis-tetradec-7-enoyl-[acyl-carrier protein] (n-C14:1) → Acyl carrier protein + 1,2-ditetradec-7-enoyl-sn-glycerol 3-phosphate  (cytosol)
   Genes: WP_083330731.1

26. CDP-diacylglycerol synthetase (n-C14:1) (DASYN141), EC 2.7.7.41
   CTP + H+ + 1,2-ditetradec-7-enoyl-sn-glycerol 3-phosphate → CDP-1,2-ditetradec-7-enoylglycerol + Diphosphate  (cytosol)
   Genes: WP_067561759.1

27. Phosphatidylglycerol synthase (n-C14:1) (PGSA141)
   CDP-1,2-ditetradec-7-enoylglycerol + Glycerol 3-phosphate → CMP + H+ + Phosphatidylglycerophosphate (ditetradec-7-enoyl, n-C14:1)  (cytosol)
   Genes: WP_070988607.1 or WP_083330777.1

28. Phosphatidylglycerol phosphate phosphatase (n-C14:1) (PGPP141)
   H2O + Phosphatidylglycerophosphate (ditetradec-7-enoyl, n-C14:1) → Phosphatidylglycerol (ditetradec-7-enoyl, n-C14:1) + Phosphate  (cytosol)
   Genes: WP_070988626.1 or WP_070988960.1

29. Phosphatidylserine syntase (n-C14:1) (PSSA141)
   CDP-1,2-ditetradec-7-enoylglycerol + L-Serine → CMP + H+ + Phosphatidylserine (ditetradec-7-enoyl, n-C14:1)  (cytosol)

30. Phosphatidylserine decarboxylase (n-C14:1) (PSD141)
   H+ + Phosphatidylserine (ditetradec-7-enoyl, n-C14:1) → CO2 + Phosphatidylethanolamine (ditetradec-7-enoyl, n-C14:1)  (cytosol)
   Genes: WP_067563197.1

31. Phosphatidate phosphatase (n-C14:1) (PAPA141)
   H2O + 1,2-ditetradec-7-enoyl-sn-glycerol 3-phosphate → 1,2-Diacyl-sn-glycerol (ditetradec-7-enoyl, n-C14:1) + Phosphate  (cytosol)

32. Diacylglycerol kinase (n-C14:1) (DAGK141)
   1,2-Diacyl-sn-glycerol (ditetradec-7-enoyl, n-C14:1) + ATP → ADP + H+ + 1,2-ditetradec-7-enoyl-sn-glycerol 3-phosphate  (cytosol)
   Genes: WP_067562646.1

33. Acylphosphatase (C14:1) (APH141)
   H2O + Tetradecanoyl-phosphate (n-C14:1) → 2 H+ + Phosphate + Tetradecenoate (n-C14:1)  (cytosol)
   Genes: WP_067561376.1

34. Acyl-(acyl carrier protein):phosphate acyltransferase (C16:0) (ACPPAT160)
   H+ + Palmitoyl-ACP (n-C16:0ACP) + Phosphate → Acyl carrier protein + Hexadecanoyl-phosphate (n-C16:0)  (cytosol)
   Genes: WP_070988617.1 or (WP_070988504.1 and WP_070988617.1)

35. Acyl-phosphate:glycerol-3-phosphate acyltransferase (C16:0) (APG3PAT160)
   Glycerol 3-phosphate + Hexadecanoyl-phosphate (n-C16:0) → 1-hexadecanoyl-sn-glycerol 3-phosphate + H+ + Phosphate  (cytosol)
   Genes: WP_083330959.1

36. 1-hexadecanoyl-sn-glycerol 3-phosphate O-acyltransferase (n-C16:0) (AGPAT160), EC 2.3.1.51
   1-hexadecanoyl-sn-glycerol 3-phosphate + Palmitoyl-ACP (n-C16:0ACP) → Acyl carrier protein + 1,2-dihexadecanoyl-sn-glycerol 3-phosphate  (cytosol)
   Genes: WP_067564165.1 or WP_083330652.1 or WP_083330731.1

37. CDP-diacylglycerol synthetase (n-C16:0) (DASYN160), EC 2.7.7.41
   CTP + H+ + 1,2-dihexadecanoyl-sn-glycerol 3-phosphate → CDP-1,2-dihexadecanoylglycerol + Diphosphate  (cytosol)
   Genes: WP_067561759.1

38. Phosphatidylglycerol synthase (n-C16:0) (PGSA160), EC 2.7.8.5
   CDP-1,2-dihexadecanoylglycerol + Glycerol 3-phosphate → CMP + H+ + Phosphatidylglycerophosphate (dihexadecanoyl, n-C16:0)  (cytosol)
   Genes: WP_070988607.1 or WP_083330777.1

39. Phosphatidylglycerol phosphate phosphatase (n-C16:0) (PGPP160), EC 3.1.3.27
   H2O + Phosphatidylglycerophosphate (dihexadecanoyl, n-C16:0) → Phosphatidylglycerol (dihexadecanoyl, n-C16:0) + Phosphate  (cytosol)
   Genes: WP_070988626.1 or WP_070988960.1

40. Phosphatidylserine syntase (n-C16:0) (PSSA160), EC 2.7.8.8
   CDP-1,2-dihexadecanoylglycerol + L-Serine → CMP + H+ + Phosphatidylserine (dihexadecanoyl, n-C16:0)  (cytosol)
   Genes: WP_070989424.1

41. Phosphatidylserine decarboxylase (n-C16:0) (PSD160), EC 4.1.1.65
   H+ + Phosphatidylserine (dihexadecanoyl, n-C16:0) → CO2 + Phosphatidylethanolamine (dihexadecanoyl, n-C16:0)  (cytosol)
   Genes: WP_067563197.1 or WP_070987832.1

42. Phosphatidate phosphatase (n-C16:0) (PAPA160), EC 3.1.3.4
   H2O + 1,2-dihexadecanoyl-sn-glycerol 3-phosphate → 1,2-Diacyl-sn-glycerol (dihexadecanoyl, n-C16:0) + Phosphate  (cytosol)

43. Diacylglycerol kinase (n-C16:0) (DAGK160), EC 2.7.1.107
   1,2-Diacyl-sn-glycerol (dihexadecanoyl, n-C16:0) + ATP → ADP + H+ + 1,2-dihexadecanoyl-sn-glycerol 3-phosphate  (cytosol)
   Genes: WP_067562646.1

44. Acylphosphatase (C16:0) (APH160)
   H2O + Hexadecanoyl-phosphate (n-C16:0) → 2 H+ + Hexadecanoate (n-C16:0) + Phosphate  (cytosol)
   Genes: WP_067561376.1

45. 2-acyl-glycerophospho-ethanolamine acyltransferase (n-C16:0) (2AGPEAT160), EC 2.3.1.40
   2-Acyl-sn-glycero-3-phosphoethanolamine (n-C16:0) + ATP + Hexadecanoate (n-C16:0) → AMP + Phosphatidylethanolamine (dihexadecanoyl, n-C16:0) + Diphosphate  (cytosol)
   Genes: WP_067561934.1

46. Acyl-(acyl carrier protein):phosphate acyltransferase (C16:1) (ACPPAT161)
   H+ + Cis-hexadec-9-enoyl-[acyl-carrier protein] (n-C16:1) + Phosphate → Acyl carrier protein + Hexadecanoyl-phosphate (n-C16:1)  (cytosol)
   Genes: WP_070988617.1 or (WP_070988504.1 and WP_070988617.1)

47. Acyl-phosphate:glycerol-3-phosphate acyltransferase (C16:1) (APG3PAT161)
   Glycerol 3-phosphate + Hexadecanoyl-phosphate (n-C16:1) → 1-hexadec-9-enoyl-sn-glycerol 3-phosphate + H+ + Phosphate  (cytosol)
   Genes: WP_083330959.1

48. 1-hexadec-7-enoyl-sn-glycerol 3-phosphate O-acyltransferase (n-C16:1) (AGPAT161), EC 2.3.1.51
   1-hexadec-9-enoyl-sn-glycerol 3-phosphate + Cis-hexadec-9-enoyl-[acyl-carrier protein] (n-C16:1) → Acyl carrier protein + 1,2-dihexadec-9-enoyl-sn-glycerol 3-phosphate  (cytosol)
   Genes: WP_083330731.1

49. CDP-diacylglycerol synthetase (n-C16:1) (DASYN161), EC 2.7.7.41
   CTP + H+ + 1,2-dihexadec-9-enoyl-sn-glycerol 3-phosphate → CDP-1,2-dihexadec-9-enoylglycerol + Diphosphate  (cytosol)
   Genes: WP_067561759.1

50. Phosphatidylglycerol synthase (n-C16:1) (PGSA161), EC 2.7.8.5
   CDP-1,2-dihexadec-9-enoylglycerol + Glycerol 3-phosphate → CMP + H+ + Phosphatidylglycerophosphate (dihexadec-9-enoyl, n-C16:1)  (cytosol)
   Genes: WP_070988607.1 or WP_083330777.1

51. Phosphatidylglycerol phosphate phosphatase (n-C16:1) (PGPP161), EC 3.1.3.27
   H2O + Phosphatidylglycerophosphate (dihexadec-9-enoyl, n-C16:1) → Phosphatidylglycerol (dihexadec-9-enoyl, n-C16:1) + Phosphate  (cytosol)
   Genes: WP_070988626.1 or WP_070988960.1

52. Phosphatidylserine syntase (n-C16:1) (PSSA161), EC 2.7.8.8
   CDP-1,2-dihexadec-9-enoylglycerol + L-Serine → CMP + H+ + Phosphatidylserine (dihexadec-9-enoyl, n-C16:1)  (cytosol)
   Genes: WP_070989424.1

53. Phosphatidylserine decarboxylase (n-C16:1) (PSD161), EC 4.1.1.65
   H+ + Phosphatidylserine (dihexadec-9-enoyl, n-C16:1) → CO2 + Phosphatidylethanolamine (dihexadec-9enoyl, n-C16:1)  (cytosol)
   Genes: WP_067563197.1 or WP_070987832.1

54. Phosphatidate phosphatase (n-C16:1) (PAPA161)
   H2O + 1,2-dihexadec-9-enoyl-sn-glycerol 3-phosphate → 1,2-Diacyl-sn-glycerol (dihexadec-9-enoyl, n-C16:1) + Phosphate  (cytosol)

55. Diacylglycerol kinase (n-C16:1) (DAGK161)
   1,2-Diacyl-sn-glycerol (dihexadec-9-enoyl, n-C16:1) + ATP → ADP + H+ + 1,2-dihexadec-9-enoyl-sn-glycerol 3-phosphate  (cytosol)
   Genes: WP_067562646.1

56. Acylphosphatase (C16:1) (APH161)
   H2O + Hexadecanoyl-phosphate (n-C16:1) → 2 H+ + Hexadecenoate (n-C16:1) + Phosphate  (cytosol)
   Genes: WP_067561376.1

57. Acyl-(acyl carrier protein):phosphate acyltransferase (C18:0) (ACPPAT180)
   H+ + Octadecanoyl-ACP (n-C18:0ACP) + Phosphate → Acyl carrier protein + Octadecanoyl-phosphate (n-C18:0)  (cytosol)
   Genes: WP_070988617.1 or (WP_070988504.1 and WP_070988617.1)

58. Acyl-phosphate:glycerol-3-phosphate acyltransferase (C18:0) (APG3PAT180)
   Glycerol 3-phosphate + Octadecanoyl-phosphate (n-C18:0) → 1-octadecanoyl-sn-glycerol 3-phosphate + H+ + Phosphate  (cytosol)
   Genes: WP_083330959.1

59. 1-octadecanoyl-sn-glycerol 3-phosphate O-acyltransferase (n-C18:0) (AGPAT180), EC 2.3.1.51
   1-octadecanoyl-sn-glycerol 3-phosphate + Octadecanoyl-ACP (n-C18:0ACP) → Acyl carrier protein + 1,2-dioctadecanoyl-sn-glycerol 3-phosphate  (cytosol)
   Genes: WP_083330731.1

60. CDP-diacylglycerol synthetase (n-C18:0) (DASYN180), EC 2.7.7.41
   CTP + H+ + 1,2-dioctadecanoyl-sn-glycerol 3-phosphate → CDP-1,2-dioctadecanoylglycerol + Diphosphate  (cytosol)
   Genes: WP_067561759.1

61. Phosphatidylglycerol synthase (n-C18:0) (PGSA180), EC 2.7.8.5
   CDP-1,2-dioctadecanoylglycerol + Glycerol 3-phosphate → CMP + H+ + Phosphatidylglycerophosphate (dioctadecanoyl, n-C18:0)  (cytosol)
   Genes: WP_070988607.1 or WP_083330777.1

62. Phosphatidylglycerol phosphate phosphatase (n-C18:0) (PGPP180), EC 3.1.3.27
   H2O + Phosphatidylglycerophosphate (dioctadecanoyl, n-C18:0) → Phosphatidylglycerol (dioctadecanoyl, n-C18:0) + Phosphate  (cytosol)
   Genes: WP_070988626.1 or WP_070988960.1

63. Phosphatidylserine syntase (n-C18:0) (PSSA180), EC 2.7.8.8
   CDP-1,2-dioctadecanoylglycerol + L-Serine → CMP + H+ + Phosphatidylserine (dioctadecanoyl, n-C18:0)  (cytosol)
   Genes: WP_070989424.1

64. Phosphatidylserine decarboxylase (n-C18:0) (PSD180), EC 4.1.1.65
   H+ + Phosphatidylserine (dioctadecanoyl, n-C18:0) → CO2 + Phosphatidylethanolamine (dioctadecanoyl, n-C18:0)  (cytosol)
   Genes: WP_067563197.1 or WP_070987832.1

65. Phosphatidate phosphatase (n-C18:0) (PAPA180)
   H2O + 1,2-dioctadecanoyl-sn-glycerol 3-phosphate → 1,2-Diacyl-sn-glycerol (dioctadecanoyl, n-C18:0) + Phosphate  (cytosol)

66. Diacylglycerol kinase (n-C18:0) (DAGK180)
   1,2-Diacyl-sn-glycerol (dioctadecanoyl, n-C18:0) + ATP → ADP + H+ + 1,2-dioctadecanoyl-sn-glycerol 3-phosphate  (cytosol)
   Genes: WP_067562646.1

67. Acylphosphatase (C18:0) (APH180)
   H2O + Octadecanoyl-phosphate (n-C18:0) → 2 H+ + Octadecanoate (n-C18:0) + Phosphate  (cytosol)
   Genes: WP_067561376.1

68. 2-acyl-glycerophospho-ethanolamine acyltransferase (n-C18:0) (2AGPEAT180), EC 2.3.1.40
   2-Acyl-sn-glycero-3-phosphoethanolamine (n-C18:0) + ATP + Octadecanoate (n-C18:0) → AMP + Phosphatidylethanolamine (dioctadecanoyl, n-C18:0) + Diphosphate  (cytosol)
   Genes: WP_067561934.1

69. Acyl-(acyl carrier protein):phosphate acyltransferase (C18:1) (ACPPAT181)
   H+ + Cis-octadec-11-enoyl-[acyl-carrier protein] (n-C18:1) + Phosphate → Acyl carrier protein + Octadecanoyl-phosphate (n-C18:1)  (cytosol)
   Genes: WP_070988617.1 or (WP_070988504.1 and WP_070988617.1)

70. Acyl-phosphate:glycerol-3-phosphate acyltransferase (C18:1) (APG3PAT181)
   Glycerol 3-phosphate + Octadecanoyl-phosphate (n-C18:1) → 1-octadec-11-enoyl-sn-glycerol 3-phosphate + H+ + Phosphate  (cytosol)
   Genes: WP_083330959.1

71. 1-octadec-7-enoyl-sn-glycerol 3-phosphate O-acyltransferase (n-C18:1) (AGPAT181), EC 2.3.1.51
   1-octadec-11-enoyl-sn-glycerol 3-phosphate + Cis-octadec-11-enoyl-[acyl-carrier protein] (n-C18:1) → Acyl carrier protein + 1,2-dioctadec-11-enoyl-sn-glycerol 3-phosphate  (cytosol)
   Genes: WP_083330731.1

72. CDP-diacylglycerol synthetase (n-C18:1) (DASYN181), EC 2.7.7.41
   CTP + H+ + 1,2-dioctadec-11-enoyl-sn-glycerol 3-phosphate → CDP-1,2-dioctadec-11-enoylglycerol + Diphosphate  (cytosol)
   Genes: WP_067561759.1

73. Phosphatidylglycerol synthase (n-C18:1) (PGSA181), EC 2.7.8.5
   CDP-1,2-dioctadec-11-enoylglycerol + Glycerol 3-phosphate → CMP + H+ + Phosphatidylglycerophosphate (dioctadec-11-enoyl, n-C18:1)  (cytosol)
   Genes: WP_070988607.1 or WP_083330777.1

74. Phosphatidylglycerol phosphate phosphatase (n-C18:1) (PGPP181), EC 3.1.3.27
   H2O + Phosphatidylglycerophosphate (dioctadec-11-enoyl, n-C18:1) → Phosphatidylglycerol (dioctadec-11-enoyl, n-C18:1) + Phosphate  (cytosol)
   Genes: WP_070988626.1 or WP_070988960.1

75. Phosphatidylserine syntase (n-C18:1) (PSSA181), EC 2.7.8.8
   CDP-1,2-dioctadec-11-enoylglycerol + L-Serine → CMP + H+ + Phosphatidylserine (dioctadec-11-enoyl, n-C18:1)  (cytosol)
   Genes: WP_070989424.1

76. Phosphatidylserine decarboxylase (n-C18:1) (PSD181), EC 4.1.1.65
   H+ + Phosphatidylserine (dioctadec-11-enoyl, n-C18:1) → CO2 + Phosphatidylethanolamine (dioctadec-11-enoyl, n-C18:1)  (cytosol)
   Genes: WP_067563197.1 or WP_070987832.1

77. Phosphatidate phosphatase (n-C18:1) (PAPA181)
   H2O + 1,2-dioctadec-11-enoyl-sn-glycerol 3-phosphate → 1,2-Diacyl-sn-glycerol (dioctadec-11-enoyl, n-C18:1) + Phosphate  (cytosol)

78. Diacylglycerol kinase (n-C18:1) (DAGK181)
   1,2-Diacyl-sn-glycerol (dioctadec-11-enoyl, n-C18:1) + ATP → ADP + H+ + 1,2-dioctadec-11-enoyl-sn-glycerol 3-phosphate  (cytosol)
   Genes: WP_067562646.1

79. Acylphosphatase (C18:1) (APH181)
   H2O + Octadecanoyl-phosphate (n-C18:1) → 2 H+ + Octadecenoate (n-C18:1) + Phosphate  (cytosol)
   Genes: WP_067561376.1

80. Glycerophosphodiester phosphodiesterase (Glycerophosphoethanolamine) (GPDDA2), EC 3.1.4.46
   Sn-Glycero-3-phosphoethanolamine + H2O → Ethanolamine + Glycerol 3-phosphate + H+  (cytosol)
   Genes: WP_067560667.1

81. Glycerol-3-phosphate dehydrogenase (NAD) (G3PD1), EC 1.1.1.94
   Glycerol 3-phosphate + NAD+ ⇌ Dihydroxyacetone phosphate + H+ + NADH  (cytosol)
   Genes: WP_070989561.1

82. Glycerol-3-phosphate dehydrogenase (NADP) (G3PD2_1), EC 1.1.1.94
   Dihydroxyacetone phosphate + H+ + NADPH → Glycerol 3-phosphate + NADP+  (cytosol)
   Genes: WP_070989561.1

83. Glycerophosphodiester phosphodiesterase (Glycerophosphoglycerol) (GPDDA4), EC 3.1.4.46
   Glycerophosphoglycerol + H2O → Glycerol + Glycerol 3-phosphate + H+  (cytosol)
   Genes: WP_067560667.1

84. Phosphatidylglycerol phosphate phosphatase (periplasm, n-C14:0) (PGPP120pp), EC 3.1.3.27
   H2O + Phosphatidylglycerophosphate (didodecanoyl, n-C12:0) → Phosphatidylglycerol (didodecanoyl, n-C12:0) + Phosphate  (periplasm)
   Genes: WP_070988626.1 or WP_070988960.1

85. Cardiolipin synthase (periplasmic, n-C12:0) (CLPNS120pp)
   2 Phosphatidylglycerol (didodecanoyl, n-C12:0) ⇌ Cardiolipin (tetradodecanoyl, n-C12:0) + Glycerol  (periplasm)
   Genes: WP_067562085.1 or WP_083330784.1

86. Cardiolipin hydrolase (periplasm, n-C12:0) (CLPNH120pp)
   Cardiolipin (tetradodecanoyl, n-C12:0) + H2O → H+ + 1,2-didodecanoyl-sn-glycerol 3-phosphate + Phosphatidylglycerol (didodecanoyl, n-C12:0)  (periplasm)

87. Phospholipase A2 (phosphatidate, n-C12:0) (periplasm) (PLIPA2A120pp), EC 3.1.1.4
   H2O + 1,2-didodecanoyl-sn-glycerol 3-phosphate → 1-dodecanoyl-sn-glycerol 3-phosphate + Dodecanoate (n-C12:0) + H+  (periplasm)
   Genes: WP_070987770.1

88. Lysophospholipase L1 (2-acylglycerophosphotidate, n-C12:0) (periplasm) (LPLIPAL1A120pp), EC 3.1.1.5
   1-dodecanoyl-sn-glycerol 3-phosphate + H2O → Dodecanoate (n-C12:0) + Glycerol 3-phosphate + H+  (periplasm)
   Genes: WP_070988762.1

89. Phospholipase A2 (phosphatidylglycerol, n-C12:0) (periplasm) (PLIPA2G120pp)
   H2O + Phosphatidylglycerol (didodecanoyl, n-C12:0) → 1-Acyl-sn-glycero-3-phosphoglycerol (n-C12:0) + Dodecanoate (n-C12:0) + H+  (periplasm)
   Genes: WP_070987770.1

90. Lysophospholipase L1 (2-acylglycerophosphoglycerol, n-C12:0) (periplasm) (LPLIPAL1G120pp)
   1-Acyl-sn-glycero-3-phosphoglycerol (n-C12:0) + H2O → Dodecanoate (n-C12:0) + Glycerophosphoglycerol + H+  (periplasm)
   Genes: WP_070988762.1

91. Glycerophosphodiester phosphodiesterase (Glycerophosphoglycerol) (GPDDA4pp), EC 3.1.4.46
   Glycerophosphoglycerol + H2O → Glycerol + Glycerol 3-phosphate + H+  (periplasm)

92. Cardiolipin synthase (periplasmic, n-C14:0) (CLPNS140pp)
   2 Phosphatidylglycerol (ditetradecanoyl, n-C14:0) ⇌ Cardiolipin (tetratetradecanoyl, n-C14:0) + Glycerol  (periplasm)
   Genes: WP_067562085.1 or WP_083330784.1

93. Cardiolipin hydrolase (periplasm, n-C14:0) (CLPNH140pp)
   Cardiolipin (tetratetradecanoyl, n-C14:0) + H2O → H+ + 1,2-ditetradecanoyl-sn-glycerol 3-phosphate + Phosphatidylglycerol (ditetradecanoyl, n-C14:0)  (periplasm)

94. Phospholipase A2 (phosphatidate, n-C14:0) (periplasm) (PLIPA2A140pp), EC 3.1.1.4
   H2O + 1,2-ditetradecanoyl-sn-glycerol 3-phosphate → 1-tetradecanoyl-sn-glycerol 3-phosphate + H+ + Tetradecanoate (n-C14:0)  (periplasm)
   Genes: WP_070987770.1

95. Lysophospholipase L1 (2-acylglycerophosphotidate, n-C14:0) (periplasm) (LPLIPAL1A140pp), EC 3.1.1.5
   1-tetradecanoyl-sn-glycerol 3-phosphate + H2O → Glycerol 3-phosphate + H+ + Tetradecanoate (n-C14:0)  (periplasm)
   Genes: WP_070988762.1

96. Phospholipase A2 (phosphatidylglycerol, n-C14:0) (periplasm) (PLIPA2G140pp)
   H2O + Phosphatidylglycerol (ditetradecanoyl, n-C14:0) → 1-Acyl-sn-glycero-3-phosphoglycerol (n-C14:0) + H+ + Tetradecanoate (n-C14:0)  (periplasm)
   Genes: WP_070987770.1

97. Lysophospholipase L1 (2-acylglycerophosphoglycerol, n-C14:0) (periplasm) (LPLIPAL1G140pp)
   1-Acyl-sn-glycero-3-phosphoglycerol (n-C14:0) + H2O → Glycerophosphoglycerol + H+ + Tetradecanoate (n-C14:0)  (periplasm)
   Genes: WP_070988762.1

98. Cardiolipin synthase (periplasmic, n-C14:1) (CLPNS141pp)
   2 Phosphatidylglycerol (ditetradec-7-enoyl, n-C14:1) ⇌ Cardiolipin (tetratetradec-7-enoyl, n-C14:1) + Glycerol  (periplasm)
   Genes: WP_067562085.1 or WP_083330784.1

99. Cardiolipin hydrolase (periplasm, n-C14:1) (CLPNH141pp)
   Cardiolipin (tetratetradec-7-enoyl, n-C14:1) + H2O → H+ + 1,2-ditetradec-7-enoyl-sn-glycerol 3-phosphate + Phosphatidylglycerol (ditetradec-7-enoyl, n-C14:1)  (periplasm)

100. Phospholipase A2 (phosphatidate, n-C14:1) (periplasm) (PLIPA2A141pp), EC 3.1.1.4
   H2O + 1,2-ditetradec-7-enoyl-sn-glycerol 3-phosphate → 1-tetradec-7-enoyl-sn-glycerol 3-phosphate + H+ + Tetradecenoate (n-C14:1)  (periplasm)
   Genes: WP_070987770.1

101. Lysophospholipase L1 (2-acylglycerophosphotidate, n-C14:1) (periplasm) (LPLIPAL1A141pp), EC 3.1.1.5
   1-tetradec-7-enoyl-sn-glycerol 3-phosphate + H2O → Glycerol 3-phosphate + H+ + Tetradecenoate (n-C14:1)  (periplasm)
   Genes: WP_070988762.1

102. Phospholipase A2 (phosphatidylglycerol, n-C14:1) (periplasm) (PLIPA2G141pp)
   H2O + Phosphatidylglycerol (ditetradec-7-enoyl, n-C14:1) → 1-Acyl-sn-glycero-3-phosphoglycerol (n-C14:1) + H+ + Tetradecenoate (n-C14:1)  (periplasm)
   Genes: WP_070987770.1

103. Lysophospholipase L1 (2-acylglycerophosphoglycerol, n-C14:1) (periplasm) (LPLIPAL1G141pp)
   1-Acyl-sn-glycero-3-phosphoglycerol (n-C14:1) + H2O → Glycerophosphoglycerol + H+ + Tetradecenoate (n-C14:1)  (periplasm)
   Genes: WP_070988762.1

104. Cardiolipin synthase (periplasmic, n-C16:0) (CLPNS160pp)
   2 Phosphatidylglycerol (dihexadecanoyl, n-C16:0) ⇌ Cardiolipin (tetrahexadecanoyl, n-C16:0) + Glycerol  (periplasm)
   Genes: WP_067562085.1 or WP_083330784.1

105. Cardiolipin hydrolase (periplasm, n-C16:0) (CLPNH160pp)
   Cardiolipin (tetrahexadecanoyl, n-C16:0) + H2O → H+ + 1,2-dihexadecanoyl-sn-glycerol 3-phosphate + Phosphatidylglycerol (dihexadecanoyl, n-C16:0)  (periplasm)

106. Phospholipase A2 (phosphatidate, n-C16:0) (periplasm) (PLIPA2A160pp), EC 3.1.1.4
   H2O + 1,2-dihexadecanoyl-sn-glycerol 3-phosphate → 1-hexadecanoyl-sn-glycerol 3-phosphate + H+ + Hexadecanoate (n-C16:0)  (periplasm)
   Genes: WP_070987770.1

107. Lysophospholipase L1 (2-acylglycerophosphotidate, n-C16:0) (periplasm) (LPLIPAL1A160pp), EC 3.1.1.5
   1-hexadecanoyl-sn-glycerol 3-phosphate + H2O → Glycerol 3-phosphate + H+ + Hexadecanoate (n-C16:0)  (periplasm)
   Genes: WP_070988762.1

108. Phospholipase A2 (phosphatidylglycerol, n-C16:0) (periplasm) (PLIPA2G160pp)
   H2O + Phosphatidylglycerol (dihexadecanoyl, n-C16:0) → 1-Acyl-sn-glycero-3-phosphoglycerol (n-C16:0) + H+ + Hexadecanoate (n-C16:0)  (periplasm)
   Genes: WP_070987770.1

109. Lysophospholipase L1 (2-acylglycerophosphoglycerol, n-C16:0) (periplasm) (LPLIPAL1G160pp)
   1-Acyl-sn-glycero-3-phosphoglycerol (n-C16:0) + H2O → Glycerophosphoglycerol + H+ + Hexadecanoate (n-C16:0)  (periplasm)
   Genes: WP_070988762.1

110. Cardiolipin synthase (periplasmic, n-C16:1) (CLPNS161pp)
   2 Phosphatidylglycerol (dihexadec-9-enoyl, n-C16:1) ⇌ Cardiolipin (tetrahexadec-9-enoyl, n-C16:1) + Glycerol  (periplasm)
   Genes: WP_067562085.1 or WP_083330784.1

111. Cardiolipin hydrolase (periplasm, n-C16:1) (CLPNH161pp)
   Cardiolipin (tetrahexadec-9-enoyl, n-C16:1) + H2O → H+ + 1,2-dihexadec-9-enoyl-sn-glycerol 3-phosphate + Phosphatidylglycerol (dihexadec-9-enoyl, n-C16:1)  (periplasm)

112. Phospholipase A2 (phosphatidate, n-C16:1) (periplasm) (PLIPA2A161pp)
   H2O + 1,2-dihexadec-9-enoyl-sn-glycerol 3-phosphate → 1-hexadec-9-enoyl-sn-glycerol 3-phosphate + H+ + Hexadecenoate (n-C16:1)  (periplasm)
   Genes: WP_070987770.1

113. Lysophospholipase L1 (2-acylglycerophosphotidate, n-C16:1) (periplasm) (LPLIPAL1A161pp)
   1-hexadec-9-enoyl-sn-glycerol 3-phosphate + H2O → Glycerol 3-phosphate + H+ + Hexadecenoate (n-C16:1)  (periplasm)
   Genes: WP_070988762.1

114. Phospholipase A2 (phosphatidylglycerol, n-C16:1) (periplasm) (PLIPA2G161pp)
   H2O + Phosphatidylglycerol (dihexadec-9-enoyl, n-C16:1) → 1-Acyl-sn-glycero-3-phosphoglycerol (n-C16:1) + H+ + Hexadecenoate (n-C16:1)  (periplasm)
   Genes: WP_070987770.1

115. Lysophospholipase L1 (2-acylglycerophosphoglycerol, n-C16:1) (periplasm) (LPLIPAL1G161pp)
   1-Acyl-sn-glycero-3-phosphoglycerol (n-C16:1) + H2O → Glycerophosphoglycerol + H+ + Hexadecenoate (n-C16:1)  (periplasm)
   Genes: WP_070988762.1

116. Cardiolipin synthase (periplasmic, n-C18:0) (CLPNS180pp)
   2 Phosphatidylglycerol (dioctadecanoyl, n-C18:0) ⇌ Cardiolipin (tetraoctadecanoyl, n-C18:0) + Glycerol  (periplasm)
   Genes: WP_067562085.1 or WP_083330784.1

117. Cardiolipin hydrolase (periplasm, n-C18:0) (CLPNH180pp)
   Cardiolipin (tetraoctadecanoyl, n-C18:0) + H2O → H+ + 1,2-dioctadecanoyl-sn-glycerol 3-phosphate + Phosphatidylglycerol (dioctadecanoyl, n-C18:0)  (periplasm)

118. Phospholipase A2 (phosphatidate, n-C18:0) (periplasm) (PLIPA2A180pp), EC 3.1.1.4
   H2O + 1,2-dioctadecanoyl-sn-glycerol 3-phosphate → 1-octadecanoyl-sn-glycerol 3-phosphate + H+ + Octadecanoate (n-C18:0)  (periplasm)
   Genes: WP_070987770.1

119. Lysophospholipase L1 (2-acylglycerophosphotidate, n-C18:0) (periplasm) (LPLIPAL1A180pp), EC 3.1.1.5
   1-octadecanoyl-sn-glycerol 3-phosphate + H2O → Glycerol 3-phosphate + H+ + Octadecanoate (n-C18:0)  (periplasm)
   Genes: WP_070988762.1

120. Phospholipase A2 (phosphatidylglycerol, n-C18:0) (periplasm) (PLIPA2G180pp)
   H2O + Phosphatidylglycerol (dioctadecanoyl, n-C18:0) → 1-Acyl-sn-glycero-3-phosphoglycerol (n-C18:0) + H+ + Octadecanoate (n-C18:0)  (periplasm)
   Genes: WP_070987770.1

121. Lysophospholipase L1 (2-acylglycerophosphoglycerol, n-C18:0) (periplasm) (LPLIPAL1G180pp)
   1-Acyl-sn-glycero-3-phosphoglycerol (n-C18:0) + H2O → Glycerophosphoglycerol + H+ + Octadecanoate (n-C18:0)  (periplasm)
   Genes: WP_070988762.1

122. Cardiolipin synthase (periplasmic, n-C18:1) (CLPNS181pp)
   2 Phosphatidylglycerol (dioctadec-11-enoyl, n-C18:1) ⇌ Cardiolipin (tetraoctadec-11-enoyl, n-C18:1) + Glycerol  (periplasm)
   Genes: WP_067562085.1 or WP_083330784.1

123. Cardiolipin hydrolase (periplasm, n-C18:1) (CLPNH181pp)
   Cardiolipin (tetraoctadec-11-enoyl, n-C18:1) + H2O → H+ + 1,2-dioctadec-11-enoyl-sn-glycerol 3-phosphate + Phosphatidylglycerol (dioctadec-11-enoyl, n-C18:1)  (periplasm)

124. Phospholipase A2 (phosphatidate, n-C18:1) (periplasm) (PLIPA2A181pp)
   H2O + 1,2-dioctadec-11-enoyl-sn-glycerol 3-phosphate → 1-octadec-11-enoyl-sn-glycerol 3-phosphate + H+ + Octadecenoate (n-C18:1)  (periplasm)
   Genes: WP_070987770.1

125. Lysophospholipase L1 (2-acylglycerophosphotidate, n-C18:1) (periplasm) (LPLIPAL1A181pp)
   1-octadec-11-enoyl-sn-glycerol 3-phosphate + H2O → Glycerol 3-phosphate + H+ + Octadecenoate (n-C18:1)  (periplasm)
   Genes: WP_070988762.1

126. Phospholipase A2 (phosphatidylglycerol, n-C18:1) (periplasm) (PLIPA2G181pp)
   H2O + Phosphatidylglycerol (dioctadec-11-enoyl, n-C18:1) → 1-Acyl-sn-glycero-3-phosphoglycerol (n-C18:1) + H+ + Octadecenoate (n-C18:1)  (periplasm)
   Genes: WP_070987770.1

127. Lysophospholipase L1 (2-acylglycerophosphoglycerol, n-C18:1) (periplasm) (LPLIPAL1G181pp)
   1-Acyl-sn-glycero-3-phosphoglycerol (n-C18:1) + H2O → Glycerophosphoglycerol + H+ + Octadecenoate (n-C18:1)  (periplasm)
   Genes: WP_070988762.1

128. Phosphatidylglycerol phosphate phosphatase (periplasm, n-C14:0) (PGPP140pp)
   H2O + Phosphatidylglycerophosphate (ditetradecanoyl, n-C14:0) → Phosphatidylglycerol (ditetradecanoyl, n-C14:0) + Phosphate  (periplasm)
   Genes: WP_070988626.1 or WP_070988960.1

129. Phosphatidylglycerol phosphate phosphatase (periplasm, n-C14:1) (PGPP141pp)
   H2O + Phosphatidylglycerophosphate (ditetradec-7-enoyl, n-C14:1) → Phosphatidylglycerol (ditetradec-7-enoyl, n-C14:1) + Phosphate  (periplasm)
   Genes: WP_070988626.1 or WP_070988960.1

130. Phosphatidylglycerol phosphate phosphatase (periplasm, n-C16:0) (PGPP160pp), EC 3.1.3.27
   H2O + Phosphatidylglycerophosphate (dihexadecanoyl, n-C16:0) → Phosphatidylglycerol (dihexadecanoyl, n-C16:0) + Phosphate  (periplasm)
   Genes: WP_070988626.1 or WP_070988960.1

131. Phosphatidylglycerol phosphate phosphatase (periplasm, n-C16:1) (PGPP161pp), EC 3.1.3.27
   H2O + Phosphatidylglycerophosphate (dihexadec-9-enoyl, n-C16:1) → Phosphatidylglycerol (dihexadec-9-enoyl, n-C16:1) + Phosphate  (periplasm)
   Genes: WP_070988626.1 or WP_070988960.1

132. Phosphatidylglycerol phosphate phosphatase (periplasm, n-C18:0) (PGPP180pp), EC 3.1.3.27
   H2O + Phosphatidylglycerophosphate (dioctadecanoyl, n-C18:0) → Phosphatidylglycerol (dioctadecanoyl, n-C18:0) + Phosphate  (periplasm)
   Genes: WP_070988626.1 or WP_070988960.1

133. Phosphatidylglycerol phosphate phosphatase (periplasm, n-C18:1) (PGPP181pp), EC 3.1.3.27
   H2O + Phosphatidylglycerophosphate (dioctadec-11-enoyl, n-C18:1) → Phosphatidylglycerol (dioctadec-11-enoyl, n-C18:1) + Phosphate  (periplasm)
   Genes: WP_070988626.1 or WP_070988960.1

134. Phospholipase A1 (phosphatidylethanolamine, n-C16:0) (periplasm) (PLIPA1E160pp), EC 3.1.1.32
   H2O + Phosphatidylethanolamine (dihexadecanoyl, n-C16:0) → 2-Acyl-sn-glycero-3-phosphoethanolamine (n-C16:0) + H+ + Hexadecanoate (n-C16:0)  (periplasm)
   Genes: WP_070987770.1

135. Phospholipase A1 (phosphatidylethanolamine, n-C18:0) (periplasm) (PLIPA1E180pp), EC 3.1.1.32
   H2O + Phosphatidylethanolamine (dioctadecanoyl, n-C18:0) → 2-Acyl-sn-glycero-3-phosphoethanolamine (n-C18:0) + H+ + Octadecanoate (n-C18:0)  (periplasm)
   Genes: WP_070987770.1

136. Phospholipase A2 (phosphatidylethanolamine, n-C12:0) (periplasm) (PLIPA2E120pp)
   H2O + Phosphatidylethanolamine (didodecanoyl, n-C12:0) → 1-Acyl-sn-glycero-3-phosphoethanolamine (n-C12:0) + Dodecanoate (n-C12:0) + H+  (periplasm)
   Genes: WP_070987770.1

137. Lysophospholipase L1 (2-acylglycerophosphoethanolamine, n-C12:0) (periplasm) (LPLIPAL1E120pp)
   1-Acyl-sn-glycero-3-phosphoethanolamine (n-C12:0) + H2O → Dodecanoate (n-C12:0) + Sn-Glycero-3-phosphoethanolamine + H+  (periplasm)
   Genes: WP_070988762.1

138. Phospholipase A2 (phosphatidylethanolamine, n-C14:0) (periplasm) (PLIPA2E140pp)
   H2O + Phosphatidylethanolamine (ditetradecanoyl, n-C14:0) → 1-Acyl-sn-glycero-3-phosphoethanolamine (n-C14:0) + H+ + Tetradecanoate (n-C14:0)  (periplasm)
   Genes: WP_070987770.1

139. Lysophospholipase L1 (2-acylglycerophosphoethanolamine, n-C14:0) (periplasm) (LPLIPAL1E140pp)
   1-Acyl-sn-glycero-3-phosphoethanolamine (n-C14:0) + H2O → Sn-Glycero-3-phosphoethanolamine + H+ + Tetradecanoate (n-C14:0)  (periplasm)
   Genes: WP_070988762.1

140. Phospholipase A2 (phosphatidylethanolamine, n-C14:1) (periplasm) (PLIPA2E141pp)
   H2O + Phosphatidylethanolamine (ditetradec-7-enoyl, n-C14:1) → 1-Acyl-sn-glycero-3-phosphoethanolamine (n-C14:1) + H+ + Tetradecenoate (n-C14:1)  (periplasm)
   Genes: WP_070987770.1

141. Lysophospholipase L1 (2-acylglycerophosphoethanolamine, n-C14:1) (periplasm) (LPLIPAL1E141pp)
   1-Acyl-sn-glycero-3-phosphoethanolamine (n-C14:1) + H2O → Sn-Glycero-3-phosphoethanolamine + H+ + Tetradecenoate (n-C14:1)  (periplasm)
   Genes: WP_070988762.1

142. Phospholipase A2 (phosphatidylethanolamine, n-C16:0) (periplasm) (PLIPA2E160pp)
   H2O + Phosphatidylethanolamine (dihexadecanoyl, n-C16:0) → 1-Acyl-sn-glycero-3-phosphoethanolamine (n-C16:0) + H+ + Hexadecanoate (n-C16:0)  (periplasm)
   Genes: WP_070987770.1

143. Lysophospholipase L1 (2-acylglycerophosphoethanolamine, n-C16:0) (periplasm) (LPLIPAL1E160pp)
   1-Acyl-sn-glycero-3-phosphoethanolamine (n-C16:0) + H2O → Sn-Glycero-3-phosphoethanolamine + H+ + Hexadecanoate (n-C16:0)  (periplasm)
   Genes: WP_070988762.1

144. Phospholipase A2 (phosphatidylethanolamine, n-C16:1) (periplasm) (PLIPA2E161pp)
   H2O + Phosphatidylethanolamine (dihexadec-9enoyl, n-C16:1) → 1-Acyl-sn-glycero-3-phosphoethanolamine (n-C16:1) + H+ + Hexadecenoate (n-C16:1)  (periplasm)
   Genes: WP_070987770.1

145. Lysophospholipase L1 (2-acylglycerophosphoethanolamine, n-C16:1) (periplasm) (LPLIPAL1E161pp)
   1-Acyl-sn-glycero-3-phosphoethanolamine (n-C16:1) + H2O → Sn-Glycero-3-phosphoethanolamine + H+ + Hexadecenoate (n-C16:1)  (periplasm)
   Genes: WP_070988762.1

146. Phospholipase A2 (phosphatidylethanolamine, n-C18:0) (periplasm) (PLIPA2E180pp)
   H2O + Phosphatidylethanolamine (dioctadecanoyl, n-C18:0) → 1-Acyl-sn-glycero-3-phosphoethanolamine (n-C18:0) + H+ + Octadecanoate (n-C18:0)  (periplasm)
   Genes: WP_070987770.1

147. Lysophospholipase L1 (2-acylglycerophosphoethanolamine, n-C18:0) (periplasm) (LPLIPAL1E180pp)
   1-Acyl-sn-glycero-3-phosphoethanolamine (n-C18:0) + H2O → Sn-Glycero-3-phosphoethanolamine + H+ + Octadecanoate (n-C18:0)  (periplasm)
   Genes: WP_070988762.1

148. Phospholipase A2 (phosphatidylethanolamine, n-C18:1) (periplasm) (PLIPA2E181pp)
   H2O + Phosphatidylethanolamine (dioctadec-11-enoyl, n-C18:1) → 1-Acyl-sn-glycero-3-phosphoethanolamine (n-C18:1) + H+ + Octadecenoate (n-C18:1)  (periplasm)
   Genes: WP_070987770.1

149. Lysophospholipase L1 (2-acylglycerophosphoethanolamine, n-C18:1) (periplasm) (LPLIPAL1E181pp)
   1-Acyl-sn-glycero-3-phosphoethanolamine (n-C18:1) + H2O → Sn-Glycero-3-phosphoethanolamine + H+ + Octadecenoate (n-C18:1)  (periplasm)
   Genes: WP_070988762.1